# Biotin metabolism - Aristaeella hokkaidonensis
KEGG pathway ahc00780
Organism: Aristaeella hokkaidonensis (Prokaryotes > Bacteria > Clostridia > Aristaeella)
Projected from a reference pathway through KEGG orthologs, so not all of it need apply to this organism.
Only part of this genome's gene assignments is listed here.
Class: Metabolism > Metabolism of cofactors and vitamins

Biotin (vitamin H or vitamin B7) is the essential cofactor of biotin-dependent carboxylases, such as pyruvate carboxylase and acetyl-CoA carboxylase. Mammals cannot synthesize biotin, while in bacteria, fungi, and plants it is synthesized from pimelate thioester through different pathways. In E. coli and many organisms, pimelate thioester is derived from malonyl-ACP. The pathway starts with the methylation to malonyl-ACP methyl ester, followed by the fatty acid chain elongation cycle to form pimeloyl-ACP methyl ester, which is then demethylated to form pimeloyl-ACP. Pimeloyl-ACP is converted to biotin through the final four steps in the biotin bicyclic ring assembly, which are conserved among biotin-producing organisms. In B. subtilis, biotin is derived from pimeloyl-ACP formed by oxidative cleavage of long-chain acyl-ACPs. Some bacteria synthesize biotin from pimeloyl-CoA derived from pimelate. Biotin is covalently attached to biotin-dependent carboxylase by biotin protein ligase, also known as holocarboxylase synthase in mammals, to form an active holocarboxylase. After degradation of the biotinylated carboxylase into biocytin, it is further degraded by biotinidase to release free biotin, which is recycled in holocarboxylase synthesis. Biotin is catabolized by beta-oxidation of the valeric acid side chain or oxidation of sulfur in the heterocyclic ring.

Pimeloyl-ACP biosynthesis, BioC-BioH pathway, malonyl-ACP => pimeloyl-ACP (module M00572, partly present):
(1) Malonyl-[acyl-carrier protein] => Malonyl-[acp] methyl ester. Reaction R09543.
(2) Malonyl-[acp] methyl ester => 3-Ketoglutaryl-[acp] methyl ester. Malonyl-[acp] methyl ester + Malonyl-[acyl-carrier protein] <=> 3-Ketoglutaryl-[acp] methyl ester + CO2 + Acyl-carrier protein (R10115, EC 2.3.1.179). Catalysed by 3-oxoacyl-[acyl-carrier-protein] synthase II: fabF (JYE49_06160).
(3) 3-Ketoglutaryl-[acp] methyl ester => 3-Hydroxyglutaryl-[acp] methyl ester. 3-Ketoglutaryl-[acp] methyl ester + NADPH + H+ <=> 3-Hydroxyglutaryl-[acp] methyl ester + NADP+ (R10116, EC 1.1.1.100). Catalysed by 3-oxoacyl-[acyl-carrier protein] reductase: JYE49_06165, JYE49_10420.
(4) 3-Hydroxyglutaryl-[acp] methyl ester => Enoylglutaryl-[acp] methyl ester. 3-Hydroxyglutaryl-[acp] methyl ester <=> Enoylglutaryl-[acp] methyl ester + H2O (R10117, EC 4.2.1.59). Catalysed by 3-hydroxyacyl-[acyl-carrier-protein] dehydratase: JYE49_06150.
(5) Enoylglutaryl-[acp] methyl ester => Glutaryl-[acp] methyl ester. Reaction R10118.
(6) Glutaryl-[acp] methyl ester => 3-Ketopimeloyl-[acp] methyl ester. Glutaryl-[acp] methyl ester + Malonyl-[acyl-carrier protein] <=> 3-Ketopimeloyl-[acp] methyl ester + CO2 + Acyl-carrier protein (R10119, EC 2.3.1.179). Catalysed by 3-oxoacyl-[acyl-carrier-protein] synthase II: fabF.
(7) 3-Ketopimeloyl-[acp] methyl ester => 3-Hydroxypimeloyl-[acp] methyl ester. 3-Ketopimeloyl-[acp] methyl ester + NADPH + H+ <=> 3-Hydroxypimeloyl-[acp] methyl ester + NADP+ (R10120, EC 1.1.1.100). Catalysed by 3-oxoacyl-[acyl-carrier protein] reductase: JYE49_06165, JYE49_10420.
(8) 3-Hydroxypimeloyl-[acp] methyl ester => Enoylpimeloyl-[acp] methyl ester. 3-Hydroxypimeloyl-[acp] methyl ester <=> Enoylpimeloyl-[acp] methyl ester + H2O (R10121, EC 4.2.1.59). Catalysed by 3-hydroxyacyl-[acyl-carrier-protein] dehydratase: JYE49_06150.
(9) Enoylpimeloyl-[acp] methyl ester => Pimeloyl-[acyl-carrier protein] methyl ester. Reaction R10122.
(10) Pimeloyl-[acyl-carrier protein] methyl ester => Pimeloyl-[acyl-carrier protein]. Reaction R09725.

Further reactions:
  Dethiobiotin => Biotin. Dethiobiotin + Sulfur donor + 2 S-Adenosyl-L-methionine + 2 e- + 2 H+ <=> Biotin + 2 L-Methionine + 2 5'-Deoxyadenosine (R01078, EC 2.8.1.6). Catalysed by biotin synthase: hydE (JYE49_11405).
  Biotin => Biotinyl-5'-AMP. ATP + Biotin <=> Diphosphate + Biotinyl-5'-AMP (R01074, EC 6.3.4.15). Catalysed by BirA family transcriptional regulator, biotin operon repressor / biotin---[acetyl-CoA-carboxylase] ligase: JYE49_07900.
  Biotinyl-5'-AMP => Holo-[carboxylase]. Biotinyl-5'-AMP + Apo-[carboxylase] <=> AMP + Holo-[carboxylase] (R05145, EC 6.3.4.15). Catalysed by BirA family transcriptional regulator, biotin operon repressor / biotin---[acetyl-CoA-carboxylase] ligase: JYE49_07900.
